Organism: Chryseobacterium piscicola. Proteins placed by automatic annotation (unreviewed entries).

Member: glutathione gamma-glutamate hydrolase (EC 3.4.19.13); gamma-glutamyltransferase (EC 2.3.2.2). Genes: B0A70_02515 (A0A1N7LDS3)
  glutathione + H2O = L-cysteinylglycine + L-glutamate [RHEA:28807]
  an N-terminal (5-L-glutamyl)-[peptide] + an alpha-amino acid = 5-L-glutamyl amino acid + an N-terminal L-alpha-aminoacyl-[peptide] [RHEA:23904]
  an S-substituted glutathione + H2O = an S-substituted L-cysteinylglycine + L-glutamate [RHEA:59468]

Pathway: glutathione metabolism (sulfur metabolism) in Chryseobacterium piscicola.
